Organism: Populus trichocarpa
Source: PlantGSEA

Genes (6):
Potri.005G004900, Potri.008G105300, Potri.008G188900, Potri.010G042700, Potri.010G145800, Potri.013G004400

Gene list: KEGG_ATP_CITRATE_(PRO-S)-LYASE
ATP citrate (pro-S)-lyase
